One subsystem of EMBL GEMs Brevibacterium sandarakinum DSM 22082, a genome-scale metabolic model of Brevibacterium sandarakinum DSM 22082: 3 reactions and 7 genes.
The model file names no subsystems; reactions are grouped by the subsystem or pathway that their identifiers have in BiGG, VMH, KEGG or MetaCyc, so a group may be only a fragment of its pathway.

1. Phenylacetyl-CoA oxygenase/reductase
   H2 + O2 + Phenylacetyl-CoA -> 1,2-Dihydroxy-1,2-dihydrophenylacetyl-CoA  (cytosol)
   Genes: WP_092104836.1 and WP_092104838.1 and WP_092104840.1 and WP_092104842.1 and WP_092104844.1

2. L-Phenylalanine carboxy-lyase, EC 4.1.1.53
   H+ + L-Phenylalanine -> CO2 + Phenethylamine  (cytosol)
   Genes: WP_092103741.1

3. Phenethylamine oxidase, EC 1.4.3.6
   H2O + O2 + Phenethylamine -> Hydrogen peroxide + Ammonium + Phenylacetaldehyde  (cytosol)
   Genes: WP_092109092.1

Subsystem: Phenylalanine metabolism